Organism: Paraneptunicella aestuarii NBU2194, genome GCF_019900845.1 (Gammaproteobacteria); 2 of 11 orthologous groups of one pathway present.

- ThiI, Adenylyl- and sulfurtransferase ThiI (COG0301; EC 2.8.1.4): KIH87_RS12440 (WP_232358190.1, 497 aa)
  [ThiI sulfur-carrier protein]-S-sulfanyl-L-cysteine + a uridine in tRNA + 2 reduced [2Fe-2S]-[ferredoxin] + ATP + H(+) = [ThiI sulfur-carrier protein]-L-cysteine + a 4-thiouridine in tRNA + 2 oxidized [2Fe-2S]-[ferredoxin] + AMP + diphosphate
- ThiL, Thiamine monophosphate kinase (COG0611; EC 2.7.4.16): KIH87_RS12515 (WP_232358204.1, 320 aa)
  thiamine phosphate + ATP = thiamine diphosphate + ADP
Not found in this genome: ThiC (COG0422), ThiD (COG0351), ThiS (COG2104), ThiE (COG0352), ThiG (COG2022), ThiH (COG1060), ThiM (COG2145), ThiN (COG1564), ThiR (COG1992)

Pathway or system: Thiamine biosynthesis.
